MapMan bin: Cell cycle organisation > mitosis and meiosis > meiotic recombination > meiotic crossover > FANCM-MHF DNA remodeling complex > component MHF1
Species: Setaria italica
Database: MapMan bin assignment (PLAZA 5.0)
Identifier: 13.3.5.5.4.2
Parent bin: Cell cycle organisation > mitosis and meiosis > meiotic recombination > meiotic crossover > FANCM-MHF DNA remodeling complex

Genes assigned to this bin (1):
- Seita.7G080000
